Pathway: Glycolysis / Gluconeogenesis - Buchnera aphidicola F009 (Myzus persicae)
KEGG pathway bapf00010
Organism: Buchnera aphidicola F009 (Myzus persicae) (Prokaryotes > Bacteria > Enterobacteria > Buchnera)
Projected from a reference pathway through KEGG orthologs, so not all of it need apply to this organism.
Class: Metabolism > Carbohydrate metabolism

Glycolysis is the process of converting glucose into pyruvate and generating small amounts of ATP (energy) and NADH (reducing power). It is a central pathway that produces important precursor metabolites: six-carbon compounds of glucose-6P and fructose-6P and three-carbon compounds of glycerone-P, glyceraldehyde-3P, glycerate-3P, phosphoenolpyruvate, and pyruvate. Acetyl-CoA, another important precursor metabolite, is produced by oxidative decarboxylation of pyruvate. When the enzyme genes of this pathway are examined in completely sequenced genomes, the reaction steps of three-carbon compounds from glycerone-P to pyruvate form a conserved core module, which is found in almost all organisms and which sometimes contains operon structures in bacterial genomes. Gluconeogenesis is a synthesis pathway of glucose from noncarbohydrate precursors. It is essentially a reversal of glycolysis with minor variations of alternative paths.

## Glycolysis, core module involving three-carbon compounds (module M00002, complete in this genome)
1. Glycerone phosphate <=> D-Glyceraldehyde 3-phosphate. D-Glyceraldehyde 3-phosphate <=> Glycerone phosphate (R01015, EC 5.3.1.1). Catalysed by triosephosphate isomerase (TIM): tpia (BUMPF009_CDS00289).
2. D-Glyceraldehyde 3-phosphate <=> 3-Phospho-D-glyceroyl phosphate. D-Glyceraldehyde 3-phosphate + Orthophosphate + NAD+ <=> 3-Phospho-D-glyceroyl phosphate + NADH + H+ (R01061, EC 1.2.1.12). Catalysed by glyceraldehyde 3-phosphate dehydrogenase (phosphorylating): gapa (BUMPF009_CDS00299).
3. 3-Phospho-D-glyceroyl phosphate <=> 3-Phospho-D-glycerate. ATP + 3-Phospho-D-glycerate <=> ADP + 3-Phospho-D-glyceroyl phosphate (R01512, EC 2.7.2.3). Catalysed by phosphoglycerate kinase: pgk (BUMPF009_CDS00149).
4. 3-Phospho-D-glycerate <=> 2-Phospho-D-glycerate. 2-Phospho-D-glycerate <=> 3-Phospho-D-glycerate (R01518, EC 5.4.2.11). Catalysed by 2,3-bisphosphoglycerate-dependent phosphoglycerate mutase: gpma (BUMPF009_CDS00292).
5. 2-Phospho-D-glycerate <=> Phosphoenolpyruvate. 2-Phospho-D-glycerate <=> Phosphoenolpyruvate + H2O (R00658, EC 4.2.1.11). Catalysed by enolase 1/2/3: eno (BUMPF009_CDS00184).
6. Phosphoenolpyruvate => Pyruvate. ATP + Pyruvate <=> ADP + Phosphoenolpyruvate (R00200, EC 2.7.1.40). Catalysed by pyruvate kinase: pyka (BUMPF009_CDS00273).

## Pyruvate oxidation, pyruvate => acetyl-CoA (module M00307, complete in this genome)
1. Pyruvate + Thiamin diphosphate => 2-(alpha-Hydroxyethyl)thiamine diphosphate. Pyruvate + Thiamin diphosphate <=> 2-(alpha-Hydroxyethyl)thiamine diphosphate + CO2 (R00014, EC 1.2.4.1). Catalysed by pyruvate dehydrogenase E1 component: acee (BUMPF009_CDS00389).
2. 2-(alpha-Hydroxyethyl)thiamine diphosphate + Enzyme N6-(lipoyl)lysine <=> [Dihydrolipoyllysine-residue acetyltransferase] S-acetyldihydrolipoyllysine + Thiamin diphosphate (R03270, EC 1.2.4.1). Catalysed by pyruvate dehydrogenase E1 component: acee.
3. [Dihydrolipoyllysine-residue acetyltransferase] S-acetyldihydrolipoyllysine <=> Acetyl-CoA + Enzyme N6-(dihydrolipoyl)lysine. Acetyl-CoA + Enzyme N6-(dihydrolipoyl)lysine <=> CoA + [Dihydrolipoyllysine-residue acetyltransferase] S-acetyldihydrolipoyllysine (R02569, EC 2.3.1.12). Catalysed by pyruvate dehydrogenase E2 component (dihydrolipoyllysine-residue acetyltransferase): acef (BUMPF009_CDS00388).
Alternative to steps 1-3: Pyruvate => Acetyl-CoA. Pyruvate + CoA + NAD+ <=> Acetyl-CoA + CO2 + NADH + H+ (R00209, EC 1.2.1.104). Catalysed by pyruvate dehydrogenase E1 component: acee; dihydrolipoyl dehydrogenase: lpda (BUMPF009_CDS00387); pyruvate dehydrogenase E2 component (dihydrolipoyllysine-residue acetyltransferase): acef.
4. Enzyme N6-(dihydrolipoyl)lysine <=> Enzyme N6-(lipoyl)lysine. Enzyme N6-(dihydrolipoyl)lysine + NAD+ <=> Enzyme N6-(lipoyl)lysine + NADH + H+ (R07618, EC 1.8.1.4). Catalysed by dihydrolipoyl dehydrogenase: lpda.

## Glycolysis (Embden-Meyerhof pathway), glucose => pyruvate (module M00001, partly present)
1. alpha-D-Glucose => alpha-D-Glucose 6-phosphate. Reaction R01786 or R02189 or R09085. No gene is listed for this step.
2. alpha-D-Glucose 6-phosphate <=> D-Fructose 6-phosphate (R13199, EC 5.3.1.9). Catalysed by glucose-6-phosphate isomerase: pgi (BUMPF009_CDS00032).
3. D-Fructose 6-phosphate => D-Fructose 1,6-bisphosphate. ATP + D-Fructose 6-phosphate <=> ADP + D-Fructose 1,6-bisphosphate (R00756, EC 2.7.1.11). Catalysed by 6-phosphofructokinase 1: pfka (BUMPF009_CDS00291).
4. D-Fructose 1,6-bisphosphate <=> Glycerone phosphate + D-Glyceraldehyde 3-phosphate (R01068, EC 4.1.2.13). Catalysed by fructose-bisphosphate aldolase, class II: fba (BUMPF009_CDS00148).
5. Glycerone phosphate <=> D-Glyceraldehyde 3-phosphate. Reaction R01015 (tpia), as in step 1 of module M00002.
6. D-Glyceraldehyde 3-phosphate <=> 3-Phospho-D-glyceroyl phosphate. Reaction R01061 (gapa), as in step 2 of module M00002.
7. 3-Phospho-D-glyceroyl phosphate <=> 3-Phospho-D-glycerate. Reaction R01512 (pgk), as in step 3 of module M00002.
8. 3-Phospho-D-glycerate <=> 2-Phospho-D-glycerate. Reaction R01518 (gpma), as in step 4 of module M00002.
9. 2-Phospho-D-glycerate <=> Phosphoenolpyruvate. Reaction R00658 (eno), as in step 5 of module M00002.
10. Phosphoenolpyruvate => Pyruvate. Reaction R00200 (pyka), as in step 6 of module M00002.

## Further reactions
alpha-D-Glucose 6-phosphate <=> beta-D-Glucose 6-phosphate (R02739, EC 5.3.1.9). Catalysed by glucose-6-phosphate isomerase: pgi.
alpha-D-Glucose 6-phosphate <=> beta-D-Fructose 6-phosphate (R02740, EC 5.3.1.9). Catalysed by glucose-6-phosphate isomerase: pgi.
D-Glucose => alpha-D-Glucose 6-phosphate. Protein N(pi)-phospho-L-histidine + D-Glucose <=> Protein histidine + alpha-D-Glucose 6-phosphate (R02738, EC 2.7.1.199). Catalysed by sugar PTS system EIIA component: crr (BUMPF009_CDS00527); glucose PTS system EIICB or EIICBA component: ptsg (BUMPF009_CDS00240).
Salicin => Salicin 6-phosphate. Protein N(pi)-phospho-L-histidine + Salicin <=> Protein histidine + Salicin 6-phosphate (R04394, EC 2.7.1.-). Catalysed by sugar PTS system EIIA component: crr.
Arbutin => Arbutin 6-phosphate. Protein N(pi)-phospho-L-histidine + Arbutin <=> Protein histidine + Arbutin 6-phosphate (R05132, EC 2.7.1.-). Catalysed by sugar PTS system EIIA component: crr.

## Modules complete in this genome
Glycolysis, core module involving three-carbon compounds (M00002)
Pyruvate oxidation, pyruvate => acetyl-CoA (M00307)
